AGORA2 Enterococcus faecium ERR2221216: genome-scale metabolic model of Enterococcus faecium ERR2221216 (version 2.01)
AGORA2 reconstructs the metabolism of human-associated microbes: drafts from KBase/ModelSEED refined with the DEMETER pipeline (Heinken et al. 2023, PMID 36658342).

The model has 1009 reactions, 915 metabolites and 685 genes. Metabolites by compartment: cytosol 786, extracellular space 129.

Subsystems (reactions, genes):
- Transport, extracellular: 141, 163
- Exchange/demand reaction: 140, 115
- Glycerophospholipid metabolism: 108, 23
- Fatty acid synthesis: 101, 6
- Cell wall biosynthesis: 56, 25
- Nucleotide interconversion: 53, 30
- Glycolysis/gluconeogenesis: 29, 43
- Pentose phosphate pathway: 25, 23
- Pyrimidine synthesis: 22, 17
- Ubiquinone and other terpenoid-quinone biosynthesis: 19, 1
- Pyruvate metabolism: 19, 21
- Peptide metabolism: 18, 3
- Aminosugar metabolism: 12, 14
- Methionine and cysteine metabolism: 12, 14
- Terpenoid backbone biosynthesis: 12, 5
- Arginine and proline metabolism: 11, 13
- Purine synthesis: 11, 12
- Fructose and mannose metabolism: 11, 13
- Galactose metabolism: 10, 16
- Pentose and glucuronate interconversions: 10, 11
- Phenylalanine metabolism: 10, 9
- Folate metabolism: 10, 7
- NAD metabolism: 10, 8
- Starch and sucrose metabolism: 9, 10
- Valine, leucine, and isoleucine metabolism: 8, 4
- CoA synthesis: 8, 8
- Glycine, serine, alanine, and threonine metabolism: 8, 8
- Citric acid cycle: 8, 6
- Purine catabolism: 7, 6
- Vitamin B12 metabolism: 6, 0
- Lysine metabolism: 6, 4
- Reactions with no subsystem: 6, 6
- Pyrimidine catabolism: 6, 5
- Plant polysaccharide degradation: 6, 1
- Squalene and cholesterol synthesis: 5, 5
- Propanoate metabolism: 4, 4
- Nucleotide salvage pathway: 4, 4
- Alanine and aspartate metabolism: 4, 5
- Glutathione metabolism: 4, 5
- Cholesterol metabolism: 4, 4
- Vitamin B2 metabolism: 4, 5
- Glutamate metabolism: 4, 4
- Thiamine metabolism: 4, 5
- Tyrosine metabolism: 4, 5
- Urea cycle: 3, 3
- Ascorbate and aldarate metabolism: 3, 3
- Glyoxylate and dicarboxylate metabolism: 3, 3
- Inositol phosphate metabolism: 3, 1
- ROS detoxification: 3, 4
- Benzoate degradation: 2, 2
- Butanoate metabolism: 2, 1
- Fatty acid oxidation: 2, 4
- Vitamin B6 metabolism: 2, 2
- Nucleotide sugar metabolism: 2, 3
- Others: 2, 5
- Phosphonate and phosphinate metabolism: 1, 1
- Beta-alanine metabolism: 1, 1
- Biotin metabolism: 1, 3
- Heme synthesis: 1, 1
- tRNA Charging: 1, 1
- Miscellaneous: 1, 0
- Biosynthesis of siderophore group nonribosomal peptides: 1, 3
- Aminophosphonate metabolism: 1, 1
- Oxidative phosphorylation: 1, 1
- Lipoate metabolism: 1, 1
- Lipopolysaccharide biosynthesis: 1, 1
- Sulfur metabolism: 1, 2
- Unassigned: 1, 3